Gut microbiome atlas model msp_0552: Thiamine metabolism
Organism: unclassified Oscillospiraceae (metagenomic species pangenome msp_0552)
9 reactions.
The model file names no subsystems; reactions are grouped by the subsystem or pathway that their identifiers have in BiGG, VMH, KEGG or MetaCyc, so a group may be only a fragment of its pathway.

1. ATP:4-amino-5-hydroxymethyl-2-methylpyrimidine 5-phosphotransferase (rxn02484), EC 2.7.1.49
   ATP + Toxopyrimidine → ADP + 4-Amino-5-phosphomethyl-2-methylpyrimidine  (cytosol)

2. ATP:4-amino-2-methyl-5-phosphomethylpyrimidine phosphotransferase (rxn03108), EC 2.7.4.7
   ATP + 4-Amino-5-phosphomethyl-2-methylpyrimidine ⇌ ADP + 4-Amino-2-methyl-5-diphosphomethylpyrimidine  (cytosol)

3. 2-Methyl-4-amino-5-hydroxymethylpyrimidine-diphosphate:4-methyl-5- (rxn02305), EC 2.5.1.3
   H+ + 4-Methyl-5--2-phosphoethyl-thiazole + 4-Amino-2-methyl-5-diphosphomethylpyrimidine ⇌ PPi + Thiamine phosphate  (cytosol)

4. thiamin phosphatase, extracellular (rxn01539), EC 3.1.3.-, 3.1.3.2
   H2O + Thiamine phosphate → Phosphate + H+ + Thiamin  (cytosol)

5. ATP:thiamin pyrophosphotransferase (rxn00440), EC 2.7.6.2
   ATP + Thiamin → AMP + TPP  (cytosol)

6. Thiamin diphosphate phosphohydrolase (rxn00436), EC 3.6.1.15
   H2O + TPP → Phosphate + H+ + Thiamine phosphate  (cytosol)

7. ATP:thiamin pyrophosphotransferase (rxn00437), EC 2.7.4.15, 2.7.6.2
   ATP + TPP ⇌ ADP + Thiamin triphosphate  (cytosol)

8. 1-Deoxy-D-xylulose-5-phosphate pyruvate-lyase (carboxylating) (rxn03909), EC 2.2.1.7
   Pyruvate + H+ + Glyceraldehyde3-phosphate → CO2 + 1-deoxy-D-xylulose5-phosphate  (cytosol)

9. L-cysteine:[ThiI] sulfurtransferase (rxn07292), EC 2.8.1.7
   L-Cysteine + C15811 ⇌ L-Alanine + C15812  (cytosol)